One subsystem of EMBL GEMs Streptomyces scopuliridis RB72 NRRL B 24574, a genome-scale metabolic model of Streptomyces scopuliridis RB72 NRRL B 24574: 10 reactions and 16 genes.
The model file names no subsystems; reactions are grouped by the subsystem or pathway that their identifiers have in BiGG, VMH, KEGG or MetaCyc, so a group may be only a fragment of its pathway.

- D-Glucose 6-phosphate + NADP+ ⇌ 6-phospho-D-glucono-1,5-lactone + H+ + NADPH in the cytosol. Glucose 6-phosphate dehydrogenase (EC 1.1.1.49), encoded by zwf.
- 6-phospho-D-glucono-1,5-lactone + H2O → 6-Phospho-D-gluconate + H+ in the cytosol. 6-phosphogluconolactonase (EC 3.1.1.31), encoded by pgl or WP_051745610.1.
- 6-Phospho-D-gluconate → 2-Dehydro-3-deoxy-D-gluconate 6-phosphate + H2O in the cytosol. 6-phosphogluconate dehydratase (EC 4.2.1.12), encoded by WP_030350251.1.
- 2-Dehydro-3-deoxy-D-gluconate 6-phosphate → Glyceraldehyde 3-phosphate + Pyruvate in the cytosol. 2-dehydro-3-deoxy-phosphogluconate aldolase (EC 4.1.2.55), encoded by WP_030352648.1 or OG949_RS37475.
- Glyceraldehyde 3-phosphate + Sedoheptulose 7-phosphate ⇌ D-Erythrose 4-phosphate + D-Fructose 6-phosphate in the cytosol. Transaldolase (EC 2.2.1.2), encoded by tal.
- D-Erythrose 4-phosphate + D-Xylulose 5-phosphate ⇌ D-Fructose 6-phosphate + Glyceraldehyde 3-phosphate in the cytosol. Transketolase (EC 2.2.1.1), encoded by WP_030349408.1 or WP_030353673.1 or (WP_030354389.1 and WP_078490956.1).
- Alpha-D-Ribose 5-phosphate + D-Xylulose 5-phosphate ⇌ Glyceraldehyde 3-phosphate + Sedoheptulose 7-phosphate in the cytosol. Transketolase (EC 2.2.1.1), encoded by WP_030349408.1 or WP_030353673.1 or (WP_030354389.1 and WP_078490956.1).
- 6-Phospho-D-gluconate + NADP+ → CO2 + NADPH + D-Ribulose 5-phosphate in the cytosol. Phosphogluconate dehydrogenase (EC 1.1.1.44), encoded by WP_030349302.1 or gnd.
- D-Ribulose 5-phosphate ⇌ D-Xylulose 5-phosphate in the cytosol. Ribulose 5-phosphate 3-epimerase (EC 5.1.3.1), encoded by WP_030355521.1.
- Alpha-D-Ribose 5-phosphate ⇌ D-Ribulose 5-phosphate in the cytosol. Ribose-5-phosphate isomerase (EC 5.3.1.6), encoded by WP_030352391.1 or WP_030354023.1.

Subsystem: Pentose phosphate pathway